One subsystem of EMBL GEMs Treponema azotonutricium ZAS 9, a genome-scale metabolic model of Treponema azotonutricium ZAS 9: 4 reactions and 2 genes.
The model file names no subsystems; reactions are grouped by the subsystem or pathway that their identifiers have in BiGG, VMH, KEGG or MetaCyc, so a group may be only a fragment of its pathway.

reaction | equation | compartment | EC | gene rule | PMID
Formate-tetrahydrofolate ligase | ATP + Formate + 5,6,7,8-Tetrahydrofolate -> 10-Formyltetrahydrofolate + ADP + Phosphate | cytosol | 6.3.4.3 | WP_015710614.1 | -
Methenyltetrahydrofolate cyclohydrolase | H2O + 5,10-Methenyltetrahydrofolate <-> 10-Formyltetrahydrofolate + H+ | cytosol | 3.5.4.9 | WP_015710614.1 or WP_015712240.1 | -
Glycolaldehyde dehydrogenase | Glycolaldehyde + H2O + NAD+ -> Glycolate + 2 H+ + NADH | cytosol | 1.2.1.21 | - | -
Methylenetetrahydrofolate dehydrogenase (NADP) | 5,10-Methylenetetrahydrofolate + NADP+ <-> 5,10-Methenyltetrahydrofolate + NADPH | cytosol | 1.5.1.5 | WP_015710614.1 or WP_015712240.1 | -

Genes: WP_015710614.1, WP_015712240.1

Subsystem: Folate Metabolism